L-phenylalanine biosynthesis in Pseudaminobacter soli (ex Li et al. 2025)

Class: Amino-acid biosynthesis. Proteins placed by automatic annotation (unreviewed entries).

Sub-pathway: phenylpyruvate from prephenate
Step 1 of 1: prephenate dehydratase (EC 4.2.1.51). Genes: C7I85_21100 (A0A2P7S629)
  prephenate + H(+) = 3-phenylpyruvate + CO2 + H2O [RHEA:21648]
